DTDP-L-rhamnose biosynthesis in Roseovarius albus

Class: Carbohydrate biosynthesis. Proteins placed by automatic annotation (unreviewed entries).

Member: dTDP-4-dehydrorhamnose 3,5-epimerase (EC 5.1.3.13). Genes: rfbC (ROA7450_01276, A0A1X6YRY5)
  dTDP-4-dehydro-6-deoxy-alpha-D-glucose = dTDP-4-dehydro-beta-L-rhamnose [RHEA:16969]
Member: dTDP-4-dehydrorhamnose reductase (EC 1.1.1.133). Genes: rfbD (ROA7450_01278, A0A1X6YS46)
  dTDP-beta-L-rhamnose + NADP(+) = dTDP-4-dehydro-beta-L-rhamnose + NADPH + H(+) [RHEA:21796]
